Inositol phosphate metabolism - Bradysia coprophila
KEGG pathway bcoo00562
Organism: Bradysia coprophila (Eukaryotes > Animals > Insects > Diptera)
Derived from the reference map by orthology, which does not show that the pathway is active here.
Class: Metabolism > Carbohydrate metabolism

## Inositol phosphate metabolism, PI=> PIP2 => Ins(1,4,5)P3 => Ins(1,3,4,5)P4 (module M00130, complete in this genome)
(1) 1-Phosphatidyl-D-myo-inositol => 1-Phosphatidyl-1D-myo-inositol 4-phosphate. ATP + 1-Phosphatidyl-D-myo-inositol <=> ADP + 1-Phosphatidyl-1D-myo-inositol 4-phosphate (R03361, EC 2.7.1.67). Catalysed by phosphatidylinositol 4-kinase A: Pi4KIIIalpha (119084982); phosphatidylinositol 4-kinase type 2: Pi4KIIalpha (119074411); phosphatidylinositol 4-kinase B: 119080390, 119081340.
(2) 1-Phosphatidyl-1D-myo-inositol 4-phosphate => 1-Phosphatidyl-D-myo-inositol 4,5-bisphosphate. ATP + 1-Phosphatidyl-1D-myo-inositol 4-phosphate <=> ADP + 1-Phosphatidyl-D-myo-inositol 4,5-bisphosphate (R03469, EC 2.7.1.68). Catalysed by 1-phosphatidylinositol-4-phosphate 5-kinase: PIP5K59B (119079632).
(3) 1-Phosphatidyl-D-myo-inositol 4,5-bisphosphate => D-myo-Inositol 1,4,5-trisphosphate. 1-Phosphatidyl-D-myo-inositol 4,5-bisphosphate + H2O <=> D-myo-Inositol 1,4,5-trisphosphate + 1,2-Diacyl-sn-glycerol (R03435, EC 3.1.4.11). Catalysed by phosphatidylinositol phospholipase C, gamma-1: sl (119078713); phosphatidylinositol phospholipase C, beta: Plc21C (119066414), norpA (119071991); phosphatidylinositol phospholipase C, epsilon: 119084010.
(4) D-myo-Inositol 1,4,5-trisphosphate => 1D-myo-Inositol 1,3,4,5-tetrakisphosphate. ATP + D-myo-Inositol 1,4,5-trisphosphate <=> ADP + 1D-myo-Inositol 1,3,4,5-tetrakisphosphate (R03433, EC 2.7.1.127). Catalysed by 1D-myo-inositol-triphosphate 3-kinase: IP3K2 (119076037), IP3K1 (119076380).

## Inositol phosphate metabolism, Ins(1,3,4,5)P4 => Ins(1,3,4)P3 => myo-inositol (module M00131, complete in this genome)
(1) 1D-myo-Inositol 1,3,4,5-tetrakisphosphate => 1D-myo-Inositol 1,3,4-trisphosphate. 1D-myo-Inositol 1,3,4,5-tetrakisphosphate + H2O <=> 1D-myo-Inositol 1,3,4-trisphosphate + Orthophosphate (R03430, EC 3.1.3.56). Catalysed by inositol polyphosphate 5-phosphatase INPP5A: 5PtaseI (119067080); inositol polyphosphate 5-phosphatase INPP5J/K: 119071752.
(2) 1D-myo-Inositol 1,3,4-trisphosphate => D-myo-Inositol 3,4-bisphosphate. 1D-myo-Inositol 1,3,4-trisphosphate + H2O <=> D-myo-Inositol 3,4-bisphosphate + Orthophosphate (R03427, EC 3.1.3.57). Catalysed by inositol polyphosphate 1-phosphatase: Ipp (119082406).
(3) D-myo-Inositol 3,4-bisphosphate => 1D-myo-Inositol 3-phosphate. D-myo-Inositol 3,4-bisphosphate + H2O <=> 1D-myo-Inositol 3-phosphate + Orthophosphate (R04372, EC 3.1.3.66). Catalysed by inositol polyphosphate-4-phosphatase: 119068636.
(4) 1D-myo-Inositol 3-phosphate => myo-Inositol. 1D-myo-Inositol 3-phosphate + H2O <=> myo-Inositol + Orthophosphate (R01187, EC 3.1.3.25). Catalysed by myo-inositol-1(or 4)-monophosphatase: 119078309, 119083707.

## Inositol phosphate metabolism, Ins(1,3,4)P3 => phytate (module M00132, partly present)
(1) 1D-myo-Inositol 1,3,4-trisphosphate => 1D-myo-Inositol 1,3,4,6-tetrakisphosphate. Reaction R03429. No gene is listed for this step.
(2) 1D-myo-Inositol 1,3,4,6-tetrakisphosphate => 1D-myo-Inositol 1,3,4,5,6-pentakisphosphate. ATP + 1D-myo-Inositol 1,3,4,6-tetrakisphosphate <=> ADP + 1D-myo-Inositol 1,3,4,5,6-pentakisphosphate (R03478, EC 2.7.1.140). Catalysed by inositol-polyphosphate multikinase: Ipk2 (119082368).
(3) 1D-myo-Inositol 1,3,4,5,6-pentakisphosphate => Phytic acid. Phytic acid + ADP <=> 1D-myo-Inositol 1,3,4,5,6-pentakisphosphate + ATP (R05202, EC 2.7.1.158). Catalysed by inositol-pentakisphosphate 2-kinase: Ipk1 (119078441).

## Further reactions
- 1-Phosphatidyl-D-myo-inositol => Inositol 1-phosphate. 1-Phosphatidyl-D-myo-inositol + H2O <=> Inositol 1-phosphate + 1,2-Diacyl-sn-glycerol (R03332, EC 3.1.4.11). Catalysed by phosphatidylinositol phospholipase C, gamma-1: sl; phosphatidylinositol phospholipase C, beta: Plc21C, norpA; phosphatidylinositol phospholipase C, epsilon: 119084010.
- Inositol 1-phosphate => myo-Inositol. Inositol 1-phosphate + H2O <=> myo-Inositol + Orthophosphate (R01185, EC 3.1.3.25). Catalysed by myo-inositol-1(or 4)-monophosphatase: 119078309, 119083707.
- 3-Oxopropanoate => Acetyl-CoA. 3-Oxopropanoate + CoA + NAD+ <=> Acetyl-CoA + CO2 + NADH + H+ (R00705, EC 1.2.1.18, 1.2.1.27). Catalysed by malonate-semialdehyde dehydrogenase (acetylating) / methylmalonate-semialdehyde dehydrogenase: 119083591.
- 3-Oxopropanoate => Acetyl-CoA. 3-Oxopropanoate + CoA + NADP+ <=> Acetyl-CoA + CO2 + NADPH + H+ (R00706, EC 1.2.1.18). Catalysed by malonate-semialdehyde dehydrogenase (acetylating) / methylmalonate-semialdehyde dehydrogenase: 119083591.
- Glycerone phosphate => D-Glyceraldehyde 3-phosphate. D-Glyceraldehyde 3-phosphate <=> Glycerone phosphate (R01015, EC 5.3.1.1). Catalysed by triosephosphate isomerase (TIM): Tpi (119067891).
- myo-Inositol => D-Glucuronate. myo-Inositol + Oxygen <=> D-Glucuronate + H2O (R01184, EC 1.13.99.1). Catalysed by inositol oxygenase: Miox (119077909).
- myo-Inositol => 1-Phosphatidyl-D-myo-inositol. CDP-diacylglycerol + myo-Inositol <=> CMP + 1-Phosphatidyl-D-myo-inositol (R01802, EC 2.7.8.11). Catalysed by CDP-diacylglycerol--inositol 3-phosphatidyltransferase: Pis (119074679).
- 1-Phosphatidyl-D-myo-inositol => 1-Phosphatidyl-1D-myo-inositol 3-phosphate. ATP + 1-Phosphatidyl-D-myo-inositol <=> ADP + 1-Phosphatidyl-1D-myo-inositol 3-phosphate (R03362, EC 2.7.1.137, 2.7.1.154). Catalysed by phosphatidylinositol 3-kinase: Pi3K59F (119074570); phosphatidylinositol-4-phosphate 3-kinase: Pi3K68D (119084597).
- 1-Phosphatidyl-1D-myo-inositol 3-phosphate => 1-Phosphatidyl-D-myo-inositol. 1-Phosphatidyl-1D-myo-inositol 3-phosphate + H2O <=> 1-Phosphatidyl-D-myo-inositol + Orthophosphate (R03363, EC 3.1.3.67). Catalysed by phosphatidylinositol-3,4,5-trisphosphate 3-phosphatase and dual-specificity protein phosphatase PTEN: 119070941.
- Phosphatidylinositol-3,4,5-trisphosphate => 1-Phosphatidyl-D-myo-inositol 4,5-bisphosphate. Phosphatidylinositol-3,4,5-trisphosphate + H2O <=> 1-Phosphatidyl-D-myo-inositol 4,5-bisphosphate + Orthophosphate (R04513, EC 3.1.3.67). Catalysed by phosphatidylinositol-3,4,5-trisphosphate 3-phosphatase and dual-specificity protein phosphatase PTEN: 119070941.
- 1-Phosphatidyl-D-myo-inositol 4,5-bisphosphate => 1-Phosphatidyl-1D-myo-inositol 4-phosphate. 1-Phosphatidyl-D-myo-inositol 4,5-bisphosphate + H2O <=> 1-Phosphatidyl-1D-myo-inositol 4-phosphate + Orthophosphate (R04404, EC 3.1.3.36). Catalysed by inositol polyphosphate 5-phosphatase INPP5B/F: 119079469, 119079470; inositol polyphosphate 5-phosphatase INPP5E: INPP5E (119080839); synaptojanin: Synj (119077366).
- 1-Phosphatidyl-1D-myo-inositol 4-phosphate => 1-Phosphatidyl-1D-myo-inositol 3,4-bisphosphate. ATP + 1-Phosphatidyl-1D-myo-inositol 4-phosphate <=> ADP + 1-Phosphatidyl-1D-myo-inositol 3,4-bisphosphate (R05795, EC 2.7.1.154). Catalysed by phosphatidylinositol-4-phosphate 3-kinase: Pi3K68D.
- 1-Phosphatidyl-1D-myo-inositol 3,4-bisphosphate => 1-Phosphatidyl-1D-myo-inositol 3-phosphate. 1-Phosphatidyl-1D-myo-inositol 3,4-bisphosphate + H2O <=> 1-Phosphatidyl-1D-myo-inositol 3-phosphate + Orthophosphate (R07299, EC 3.1.3.66). Catalysed by inositol polyphosphate-4-phosphatase: 119068636.
- 1-Phosphatidyl-1D-myo-inositol 3-phosphate => 1-Phosphatidyl-1D-myo-inositol 3,5-bisphosphate. ATP + 1-Phosphatidyl-1D-myo-inositol 3-phosphate <=> ADP + 1-Phosphatidyl-1D-myo-inositol 3,5-bisphosphate (R05802, EC 2.7.1.150). Catalysed by 1-phosphatidylinositol-3-phosphate 5-kinase: fab1 (119079455).
- 1-Phosphatidyl-1D-myo-inositol 3,5-bisphosphate => 1-Phosphatidyl-1D-myo-inositol 5-phosphate. 1-Phosphatidyl-1D-myo-inositol 3,5-bisphosphate + H2O <=> 1-Phosphatidyl-1D-myo-inositol 5-phosphate + Orthophosphate (R10928, EC 3.1.3.95). Catalysed by myotubularin-related protein 1/2: mtm (119078927); myotubularin-related protein 3/4: 119073853; myotubularin-related protein 6/7/8: Mtmr6 (119079587); myotubularin-related protein 14: EDTP (119074080).
- 1-Phosphatidyl-1D-myo-inositol 5-phosphate => 1-Phosphatidyl-D-myo-inositol 4,5-bisphosphate. ATP + 1-Phosphatidyl-1D-myo-inositol 5-phosphate <=> ADP + 1-Phosphatidyl-D-myo-inositol 4,5-bisphosphate (R05803, EC 2.7.1.149). Catalysed by 1-phosphatidylinositol-5-phosphate 4-kinase: PIP4K (119083206).
- 1-Phosphatidyl-D-myo-inositol 4,5-bisphosphate => Phosphatidylinositol-3,4,5-trisphosphate. ATP + 1-Phosphatidyl-D-myo-inositol 4,5-bisphosphate <=> ADP + Phosphatidylinositol-3,4,5-trisphosphate (R04545, EC 2.7.1.153). Catalysed by phosphatidylinositol-4,5-bisphosphate 3-kinase catalytic subunit alpha/beta/delta: Pi3K92E (119079340).
- Phosphatidylinositol-3,4,5-trisphosphate => 1-Phosphatidyl-1D-myo-inositol 3,4-bisphosphate. Phosphatidylinositol-3,4,5-trisphosphate + H2O <=> 1-Phosphatidyl-1D-myo-inositol 3,4-bisphosphate + Orthophosphate (R09827, EC 3.1.3.36). Catalysed by inositol polyphosphate 5-phosphatase INPP5B/F: 119079469, 119079470; inositol polyphosphate 5-phosphatase INPP5E: INPP5E; synaptojanin: Synj.
- 1-Phosphatidyl-1D-myo-inositol 3,5-bisphosphate => 1-Phosphatidyl-1D-myo-inositol 3-phosphate. 1-Phosphatidyl-1D-myo-inositol 3,5-bisphosphate + H2O <=> 1-Phosphatidyl-1D-myo-inositol 3-phosphate + Orthophosphate (R12124, EC 3.1.3.-). Catalysed by phosphatidylinositol 3,5-bisphosphate 5-phosphatase: FIG4 (119085912).
- 1-Phosphatidyl-1D-myo-inositol 4-phosphate => 1-Phosphatidyl-D-myo-inositol. 1-Phosphatidyl-1D-myo-inositol 4-phosphate + H2O <=> 1-Phosphatidyl-D-myo-inositol + Orthophosphate (R11680, EC 3.1.3.-). Catalysed by phosphatidylinositol 4-phosphatase: Sac1 (119068027); phosphatidylinositol 4-phosphatase: sp3 (119068291).
- D-myo-Inositol 1,4,5-trisphosphate => 1D-myo-Inositol 1,4-bisphosphate. D-myo-Inositol 1,4,5-trisphosphate + H2O <=> 1D-myo-Inositol 1,4-bisphosphate + Orthophosphate (R03394, EC 3.1.3.56). Catalysed by inositol polyphosphate 5-phosphatase INPP5A: 5PtaseI; inositol polyphosphate 5-phosphatase INPP5J/K: 119071752.
- 1D-myo-Inositol 1,4-bisphosphate => myo-Inositol 4-phosphate. 1D-myo-Inositol 1,4-bisphosphate + H2O <=> myo-Inositol 4-phosphate + Orthophosphate (R03393, EC 3.1.3.57). Catalysed by inositol polyphosphate 1-phosphatase: Ipp.
- myo-Inositol 4-phosphate => myo-Inositol. myo-Inositol 4-phosphate + H2O <=> myo-Inositol + Orthophosphate (R01186, EC 3.1.3.25). Catalysed by myo-inositol-1(or 4)-monophosphatase: 119078309, 119083707.
- D-myo-Inositol 1,4,5-trisphosphate => 1D-myo-Inositol 1,4,5,6-tetrakisphosphate. ATP + D-myo-Inositol 1,4,5-trisphosphate <=> ADP + 1D-myo-Inositol 1,4,5,6-tetrakisphosphate (R05800, EC 2.7.1.151). Catalysed by inositol-polyphosphate multikinase: Ipk2.
- 1D-myo-Inositol 1,4,5,6-tetrakisphosphate => 1D-myo-Inositol 1,3,4,5,6-pentakisphosphate. ATP + 1D-myo-Inositol 1,4,5,6-tetrakisphosphate <=> ADP + 1D-myo-Inositol 1,3,4,5,6-pentakisphosphate (R05801, EC 2.7.1.151). Catalysed by inositol-polyphosphate multikinase: Ipk2.
- 1D-myo-Inositol 1,3,4,5-tetrakisphosphate => D-myo-Inositol 1,4,5-trisphosphate. 1D-myo-Inositol 1,3,4,5-tetrakisphosphate + H2O <=> D-myo-Inositol 1,4,5-trisphosphate + Orthophosphate (R03434, EC 3.1.3.62). Catalysed by multiple inositol-polyphosphate phosphatase / 2,3-bisphosphoglycerate 3-phosphatase: 119066106, 119066471, 119066771, 119067361, 119067792, 119068066, 119068517, 119068753, 119068984, 119069450, 119073531, 119074259, 119076080, 119076377, 119076755, 119077331, 119079221, 119080036, 119080041, 119080281, 119080726, 119080921, 119081320, 119081587, 119081942, 119084219, Mipp2 (119084478), 119084976, 119085326, 119086031, 119086035.
- Phytic acid => 1-Diphosinositol pentakisphosphate. ATP + Phytic acid <=> ADP + 1-Diphosinositol pentakisphosphate (R05799, EC 2.7.4.24). Catalysed by inositol-hexakisphosphate/diphosphoinositol-pentakisphosphate 1-kinase: l(1)G0196 (119084485).
- 1-Diphosinositol pentakisphosphate => 1D-myo-Inositol 1,5-bis(diphosphate) 2,3,4,6-tetrakisphosphate. ATP + 1-Diphosinositol pentakisphosphate <=> ADP + 1D-myo-Inositol 1,5-bis(diphosphate) 2,3,4,6-tetrakisphosphate (R10548, EC 2.7.4.21). Catalysed by inositol-hexakisphosphate 5-kinase: Ip6k (119072067).
- Phytic acid => 5-PP-InsP5. ATP + Phytic acid <=> ADP + 5-PP-InsP5 (R09087, EC 2.7.4.21). Catalysed by inositol-hexakisphosphate 5-kinase: Ip6k.
- 5-PP-InsP5 => 1D-myo-Inositol 1,5-bis(diphosphate) 2,3,4,6-tetrakisphosphate. ATP + 5-PP-InsP5 <=> ADP + 1D-myo-Inositol 1,5-bis(diphosphate) 2,3,4,6-tetrakisphosphate (R08964, EC 2.7.4.24). Catalysed by inositol-hexakisphosphate/diphosphoinositol-pentakisphosphate 1-kinase: l(1)G0196.
- D-Glucose 6-phosphate <=> 1D-myo-Inositol 3-phosphate (R07324, EC 5.5.1.4). Catalysed by myo-inositol-1-phosphate synthase: Inos (119071376).

## Modules complete in this genome
- Inositol phosphate metabolism, PI=> PIP2 => Ins(1,4,5)P3 => Ins(1,3,4,5)P4 (M00130)
- Inositol phosphate metabolism, Ins(1,3,4,5)P4 => Ins(1,3,4)P3 => myo-inositol (M00131)
